# Mismatch repair - Stylophora pistillata (Smooth Cauliflower Coral)
KEGG pathway spis03430
Organism: Stylophora pistillata (Smooth Cauliflower Coral) (Eukaryotes > Animals > other Eumetazoa > Cnidarians)
Derived from the reference map by orthology, which does not show that the pathway is active here.
Class: Genetic Information Processing > Replication and repair

DNA mismatch repair (MMR) is a highly conserved biological pathway that plays a key role in maintaining genomic stability. MMR corrects DNA mismatches generated during DNA replication, thereby preventing mutations from becoming permanent in dividing cells. MMR also suppresses homologous recombination and was recently shown to play a role in DNA damage signaling. Defects in MMR are associated with genome-wide instability, predisposition to certain types of cancer including HNPCC, resistance to certain chemotherapeutic agents, and abnormalities in meiosis and sterility in mammalian systems. The Escherichia coli MMR pathway has been extensively studied and is well characterized. In E. coli, the mismatch-activated MutS-MutL-ATP complex licenses MutH to incise the nearest unmethylated GATC sequence. UvrD and an exonuclease generate a gap. This gap is filled by pol III and DNA ligase. The GATC sites are then methylated by Dam. Several human MMR proteins have been identified based on their homology to E. coli MMR proteins. These include human homologs of MutS and MutL. Although E. coli MutS and MutL proteins are homodimers, human MutS and MutL homologs are heterodimers. The role of hemimethylated dGATC sites as a signal for strand discrimination is not conserved from E. coli to human. Human MMR is presumed to be nick-directed in vivo, and is thought to discriminate daughter and template strands using a strand-specific nick.

## Genes
- 111322001: single-stranded DNA-binding protein, mitochondrial-like [K03111]
- 111326896: mismatch repair endonuclease PMS2-like [K10858]
- 111338975: DNA mismatch repair protein Mlh1-like [K08734]
- 111338428: DNA mismatch repair protein Msh6-like [K08737]
- 111341692: DNA mismatch repair protein Msh2-like [K08735]
- 111340763: LOW QUALITY PROTEIN: DNA mismatch repair protein Msh3-like [K08736]
- 111341340: DNA mismatch repair protein Mlh3-like [K08739]
- 111329861: replication factor C subunit 4-like [K10755]
- 111343459: replication factor C subunit 2-like [K10755]
- 111336139: replication factor C subunit 3-like [K10756]
- 111327647: replication factor C subunit 5-like isoform X1 [K10756]
- 111333428: proliferating cell nuclear antigen-like [K04802]
- 111338079: exonuclease 1-like [K10746; EC 3.1.-.-]
- 111326151: replication protein A 70 kDa DNA-binding subunit-like [K07466]
- 111336300: replication protein A 32 kDa subunit-B-like [K10739]
- 111326217: replication protein A 14 kDa subunit-like [K10740]
- 111325997: DNA polymerase delta catalytic subunit-like [K02327; EC 2.7.7.7]
- 111324790: DNA polymerase delta subunit 2-like [K02328]
- 111339368: DNA polymerase delta subunit 3-like [K03504]
- 111324599: DNA polymerase delta subunit 4-like [K03505]
- 111341720: DNA ligase 1-like [K10747; EC 6.5.1.1, 6.5.1.6, 6.5.1.7]
